Organism: Populus trichocarpa
Source: PlantGSEA

Genes (1):
- Potri.009G018400

Set: KEGG_DNAJ_HOMOLOG_SUBFAMILY_A_MEMBER_5
DnaJ homolog subfamily A member 5
